Glycine biosynthesis in Maribellus comscasis

Class: Amino-acid biosynthesis. Proteins placed by automatic annotation (unreviewed entries).

Sub-pathway: glycine from L-serine
Step 1 of 1: glycine hydroxymethyltransferase (EC 2.1.2.1). Genes: glyA (GM418_24515, A0A6I6K9E4)
  (6R)-5,10-methylene-5,6,7,8-tetrahydrofolate + glycine + H2O = (6S)-5,6,7,8-tetrahydrofolate + L-serine [RHEA:15481]
